Organism: Methanocaldococcus jannaschii DSM 2661, genome GCF_000091665.1 (Euryarchaeota); 3 of 4 orthologous groups of one pathway present.

- SerA, Phosphoglycerate dehydrogenase (COG0111; EC 1.1.1.95): MJ_RS05470 (WP_010870531.1, 524 aa)
- SerB, Phosphoserine phosphatase (COG0560; EC 3.1.3.3): MJ_RS08495 (WP_010871118.1, 211 aa)
- GlyA, Glycine/serine hydroxymethyltransferase (COG0112; EC 2.1.2.1): MJ_RS08510 (WP_010871121.1, 429 aa)
Not found in this genome: SerC (COG1932)

Pathway or system: Serine biosynthesis.
